One subsystem of EMBL GEMs Marinibacterium profundimaris 22II1 22F33, a genome-scale metabolic model of Marinibacterium profundimaris 22II1 22F33: 6 reactions and 7 genes.
The model file names no subsystems; reactions are grouped by the subsystem or pathway that their identifiers have in BiGG, VMH, KEGG or MetaCyc, so a group may be only a fragment of its pathway.

1. Malate synthase, EC 2.3.3.9
   Acetyl-CoA + Glyoxylate + H2O → CoA + H+ + L-Malate  (cytosol)
   Genes: WP_088648619.1

2. Malic enzyme (NADP), EC 1.1.1.40
   L-Malate + NADP+ → CO2 + NADPH + Pyruvate  (cytosol)
   Genes: WP_088651857.1

3. Inorganic diphosphatase, EC 3.6.1.1
   H2O + Diphosphate → H+ + 2 Phosphate  (cytosol)
   Genes: WP_088648542.1 or WP_088650711.1 or WP_088652089.1

4. Inorganic triphosphatase, EC 3.6.1.25
   H2O + Inorganic triphosphate → H+ + Phosphate + Diphosphate  (cytosol)
   Genes: WP_088648542.1 or WP_088650711.1

5. Phosphoenolpyruvate carboxylase, EC 4.1.1.31
   CO2 + H2O + Phosphoenolpyruvate → H+ + Oxaloacetate + Phosphate  (cytosol)
   Genes: WP_088648779.1

6. Phosphoenolpyruvate carboxykinase, EC 4.1.1.49
   ATP + Oxaloacetate → ADP + CO2 + Phosphoenolpyruvate  (cytosol)
   Genes: WP_088651319.1

Subsystem: Anaplerotic Reactions